IMP biosynthesis via de novo pathway in Thermoleophilum album

Class: Purine metabolism. Proteins placed by automatic annotation (unreviewed entries).

Sub-pathway: IMP from 5-formamido-1-(5-phospho-D-ribosyl)imidazole-4-carboxamide
Step 1 of 1: IMP cyclohydrolase (EC 3.5.4.10); phosphoribosylaminoimidazolecarboxamide formyltransferase (EC 2.1.2.3). Genes: purH (SAMN02745716_0555, A0A1H6FKP6)
  IMP + H2O = 5-formamido-1-(5-phospho-D-ribosyl)imidazole-4-carboxamide [RHEA:18445]
  (6R)-10-formyltetrahydrofolate + 5-amino-1-(5-phospho-beta-D-ribosyl)imidazole-4-carboxamide = 5-formamido-1-(5-phospho-D-ribosyl)imidazole-4-carboxamide + (6S)-5,6,7,8-tetrahydrofolate [RHEA:22192]

Sub-pathway: N(1)-(5-phospho-D-ribosyl)glycinamide from 5-phospho-alpha-D-ribose 1-diphosphate
Step 1 of 2: amidophosphoribosyltransferase (EC 2.4.2.14). Genes: purF (SAMN02745716_0557, A0A1H6FIX5)
  5-phospho-beta-D-ribosylamine + L-glutamate + diphosphate = 5-phospho-alpha-D-ribose 1-diphosphate + L-glutamine + H2O [RHEA:14905]
Step 2 of 2: phosphoribosylamine--glycine ligase (EC 6.3.4.13). Genes: purD (SAMN02745716_0564, A0A1H6FKZ5)
  5-phospho-beta-D-ribosylamine + glycine + ATP = N(1)-(5-phospho-beta-D-ribosyl)glycinamide + ADP + phosphate + H(+) [RHEA:17453]

Sub-pathway: N(2)-formyl-N(1)-(5-phospho-D-ribosyl)glycinamide from N(1)-(5-phospho-D-ribosyl)glycinamide (10-formyl THF route)
Step 1 of 1: phosphoribosylglycinamide formyltransferase 1 (EC 2.1.2.2). Genes: purN (SAMN02745716_0556, A0A1H6FLW3)
  N(1)-(5-phospho-beta-D-ribosyl)glycinamide + (6R)-10-formyltetrahydrofolate = N(2)-formyl-N(1)-(5-phospho-beta-D-ribosyl)glycinamide + (6S)-5,6,7,8-tetrahydrofolate + H(+) [RHEA:15053]

Sub-pathway: 5-amino-1-(5-phospho-D-ribosyl)imidazole from N(2)-formyl-N(1)-(5-phospho-D-ribosyl)glycinamide
Step 1 of 2: phosphoribosylformylglycinamidine synthase (EC 6.3.5.3). Genes: purL (SAMN02745716_0558, A0A1H6FKQ9), purS (SAMN02745716_0560, A0A1H6FLV9)
  N(2)-formyl-N(1)-(5-phospho-beta-D-ribosyl)glycinamide + L-glutamine + ATP + H2O = 2-formamido-N(1)-(5-O-phospho-beta-D-ribosyl)acetamidine + L-glutamate + ADP + phosphate + H(+) [RHEA:17129]
Step 1 of 2: phosphoribosylformylglycinamidine synthase (EC 6.3.5.3); glutaminase (EC 3.5.1.2). Genes: purQ (SAMN02745716_0559, A0A1H6FLX1)
  N(2)-formyl-N(1)-(5-phospho-beta-D-ribosyl)glycinamide + L-glutamine + ATP + H2O = 2-formamido-N(1)-(5-O-phospho-beta-D-ribosyl)acetamidine + L-glutamate + ADP + phosphate + H(+) [RHEA:17129]
  L-glutamine + H2O = L-glutamate + NH4(+) [RHEA:15889]
Step 2 of 2: phosphoribosylformylglycinamidine cyclo-ligase (EC 6.3.3.1). Genes: purM (SAMN02745716_0634, A0A1H6FLM8)
  2-formamido-N(1)-(5-O-phospho-beta-D-ribosyl)acetamidine + ATP = 5-amino-1-(5-phospho-beta-D-ribosyl)imidazole + ADP + phosphate + H(+) [RHEA:23032]

Sub-pathway: 5-amino-1-(5-phospho-D-ribosyl)imidazole-4-carboxylate from 5-amino-1-(5-phospho-D-ribosyl)imidazole (N5-CAIR route)
Step 1 of 2: 5-(carboxyamino)imidazole ribonucleotide synthase (EC 6.3.4.18). Genes: purK (SAMN02745716_0797, A0A1H6FNV2)
  5-amino-1-(5-phospho-beta-D-ribosyl)imidazole + hydrogencarbonate + ATP = 5-carboxyamino-1-(5-phospho-D-ribosyl)imidazole + ADP + phosphate + 2 H(+) [RHEA:19317]
Step 2 of 2: 5-(carboxyamino)imidazole ribonucleotide mutase (EC 5.4.99.18). Genes: purE (SAMN02745716_0563, A0A1H6FLW9), purE (SAMN02745716_0796, A0A1H6FMW5)
  5-carboxyamino-1-(5-phospho-D-ribosyl)imidazole + H(+) = 5-amino-1-(5-phospho-D-ribosyl)imidazole-4-carboxylate [RHEA:13193]

Sub-pathway: 5-amino-1-(5-phospho-D-ribosyl)imidazole-4-carboxamide from 5-amino-1-(5-phospho-D-ribosyl)imidazole-4-carboxylate
Step 1 of 2: phosphoribosylaminoimidazolesuccinocarboxamide synthase (EC 6.3.2.6). Genes: purC (SAMN02745716_0561, A0A1H6FKY3)
  5-amino-1-(5-phospho-D-ribosyl)imidazole-4-carboxylate + L-aspartate + ATP = (2S)-2-[5-amino-1-(5-phospho-beta-D-ribosyl)imidazole-4-carboxamido]succinate + ADP + phosphate + 2 H(+) [RHEA:22628]
Step 2 of 2: adenylosuccinate lyase (EC 4.3.2.2). Genes: SAMN02745716_0562 (A0A1H6FIY8)
  N(6)-(1,2-dicarboxyethyl)-AMP = fumarate + AMP [RHEA:16853]
  (2S)-2-[5-amino-1-(5-phospho-beta-D-ribosyl)imidazole-4-carboxamido]succinate = 5-amino-1-(5-phospho-beta-D-ribosyl)imidazole-4-carboxamide + fumarate [RHEA:23920]
